Organism: Celerinatantimonas diazotrophica, genome GCF_914590485.1 (Gammaproteobacteria); 8 of 16 orthologous groups of one pathway present.

- RpoA, DNA-directed RNA polymerase, alpha subunit/40 kD subunit (COG0202): LDO33_RS03355 (WP_131911151.1, 328 aa)
- RpoB, DNA-directed RNA polymerase, beta subunit/140 kD subunit (COG0085): LDO33_RS17250 (WP_131912221.1, 1343 aa)
- RpoC, DNA-directed RNA polymerase, beta' subunit/160 kD subunit (COG0086): LDO33_RS17245 (WP_131912222.1, 1399 aa)
- RpoD, DNA-directed RNA polymerase, sigma subunit (sigma70/sigma32) (COG0568): LDO33_RS03125 (WP_131914129.1, 283 aa), LDO33_RS05585 (WP_224055041.1, 311 aa), LDO33_RS15105 (WP_131912594.1, 612 aa)
- RpoE, DNA-directed RNA polymerase specialized sigma subunit, sigma24 family (COG1595): LDO33_RS05240 (WP_131913605.1, 193 aa), LDO33_RS16170 (WP_131912409.1, 188 aa)
- RpoN, DNA-directed RNA polymerase specialized sigma subunit, sigma54 homolog (COG1508): LDO33_RS03555 (WP_131911191.1, 491 aa)
- RpoZ, DNA-directed RNA polymerase, subunit K/omega (COG1758): LDO33_RS01205 (WP_131911380.1, 91 aa)
- FliA, DNA-directed RNA polymerase specialized sigma subunit (COG1191): LDO33_RS06595 (WP_131913016.1, 241 aa)
Not found in this genome: RpoE (COG3343), RpoEps (COG5503), RpoF (COG1460), RPB5 (COG2012), RPB7 (COG1095), RPB9 (COG1594), RPB11 (COG1761), RPC10 (COG1996)

Pathway or system: RNA polymerase.
